Organism: Campylobacter curvus 525.92. Proteins placed by automatic annotation (unreviewed entries).

Member: enoyl-[acyl-carrier-protein] reductase (NADH) (EC 1.3.1.9). Genes: fabI (CCV52592_1245, A7GWT4)
  a 2,3-saturated acyl-[ACP] + NAD(+) = a (2E)-enoyl-[ACP] + NADH + H(+) [RHEA:10240]
Member: 3-oxoacyl-[acyl-carrier-protein] reductase (EC 1.1.1.100). Genes: fabG (CCV52592_1043, A7GWQ9)
  a (3R)-hydroxyacyl-[ACP] + NADP(+) = a 3-oxoacyl-[ACP] + NADPH + H(+) [RHEA:17397]
Member: beta-ketoacyl-[acyl-carrier-protein] synthase I (EC 2.3.1.41); beta-ketoacyl-[acyl-carrier-protein] synthase II (EC 2.3.1.179). Genes: fabF (CCV52592_1911, A0A0M4SKU3)
  a fatty acyl-[ACP] + malonyl-[ACP] + H(+) = a 3-oxoacyl-[ACP] + holo-[ACP] + CO2 [RHEA:22836]
  (9Z)-hexadecenoyl-[ACP] + malonyl-[ACP] + H(+) = 3-oxo-(11Z)-octadecenoyl-[ACP] + holo-[ACP] + CO2 [RHEA:55040]
Other members. Genes: accB (CCV52592_0551, A0A0M4SSP9)

Pathway: fatty acid biosynthesis (lipid metabolism) in Campylobacter curvus 525.92.
